D-Amino acid metabolism - Ferrimonas balearica
KEGG pathway fbl00470
Organism: Ferrimonas balearica (Prokaryotes > Bacteria > other Gammaproteobacteria > Ferrimonas)
Projected from a reference pathway through KEGG orthologs, so not all of it need apply to this organism.
Class: Metabolism > Metabolism of other amino acids

Hydroxyproline degradation, trans-4-hydroxy-L-proline => 2-oxoglutarate (module M00948, complete in this genome)
Step 1: Hydroxyproline <=> cis-4-Hydroxy-D-proline (R03296, EC 5.1.1.8). Catalysed by 4-hydroxyproline epimerase: Fbal_2401.
Step 2: cis-4-Hydroxy-D-proline => 1-Pyrroline-4-hydroxy-2-carboxylate. cis-4-Hydroxy-D-proline + Acceptor <=> 1-Pyrroline-4-hydroxy-2-carboxylate + Reduced acceptor (R11428, EC 1.5.99.-). Catalysed by D-hydroxyproline dehydrogenase: Fbal_2398.
Step 3: 1-Pyrroline-4-hydroxy-2-carboxylate => 2,5-Dioxopentanoate. 1-Pyrroline-4-hydroxy-2-carboxylate + H2O <=> 2,5-Dioxopentanoate + Ammonia (R02280, EC 3.5.4.22). Catalysed by 1-pyrroline-4-hydroxy-2-carboxylate deaminase: Fbal_2400.
Step 4: 2,5-Dioxopentanoate => 2-Oxoglutarate. 2,5-Dioxopentanoate + NADP+ + H2O <=> 2-Oxoglutarate + NADPH + H+ (R00264, EC 1.2.1.26). Catalysed by 2,5-dioxopentanoate dehydrogenase: Fbal_2402.

Further reactions
- L-Arginine <=> D-Arginine (R00567, EC 5.1.1.10). Catalysed by amino-acid racemase: Fbal_0565.
- L-Alanine <=> D-Alanine (R00401, EC 5.1.1.1). Catalysed by alanine racemase: Fbal_3308.
- D-Alanine => D-Alanyl-D-alanine. ATP + 2 D-Alanine <=> ADP + Orthophosphate + D-Alanyl-D-alanine (R01150, EC 6.3.2.4). Catalysed by D-alanine-D-alanine ligase: Fbal_0348.
- L-Glutamine <=> D-Glutamine (R00579, EC 5.1.1.10). Catalysed by amino-acid racemase: Fbal_0565.
- D-Glutamine => D-Glutamate. D-Glutamine + H2O <=> D-Glutamate + Ammonia (R01579, EC 3.5.1.2). Catalysed by glutaminase: Fbal_2953.
- D-Glutamate => UDP-N-acetylmuramoyl-L-alanyl-D-glutamate. ATP + UDP-N-acetylmuramoyl-L-alanine + D-Glutamate <=> ADP + Orthophosphate + UDP-N-acetylmuramoyl-L-alanyl-D-glutamate (R02783, EC 6.3.2.9). Catalysed by UDP-N-acetylmuramoylalanine--D-glutamate ligase: Fbal_0344.
- L-Glutamate <=> D-Glutamate (R00260, EC 5.1.1.3). Catalysed by glutamate racemase: Fbal_0240.
- L-Serine <=> D-Serine (R00589, EC 5.1.1.10). Catalysed by amino-acid racemase: Fbal_0565.
- D-Serine <=> Pyruvate. D-Serine <=> Pyruvate + Ammonia (R00221, EC 4.3.1.18). Catalysed by D-serine dehydratase: Fbal_1561.
- L-Ornithine <=> D-Ornithine (R00672, EC 5.1.1.10). Catalysed by amino-acid racemase: Fbal_0565.
- L-Cysteine <=> D-Cysteine (R00903, EC 5.1.1.10). Catalysed by amino-acid racemase: Fbal_0565.
- L-Proline <=> D-Proline (R01255, EC 5.1.1.4). Catalysed by proline racemase: Fbal_2399.
- LL-2,6-Diaminoheptanedioate <=> meso-2,6-Diaminoheptanedioate (R02735, EC 5.1.1.7). Catalysed by diaminopimelate epimerase: Fbal_3698.
- meso-2,6-Diaminoheptanedioate => L-Lysine. meso-2,6-Diaminoheptanedioate <=> L-Lysine + CO2 (R00451, EC 4.1.1.20). Catalysed by diaminopimelate decarboxylase: Fbal_3697.
- L-Lysine <=> D-Lysine (R00460, EC 5.1.1.10). Catalysed by amino-acid racemase: Fbal_0565.

Modules complete in this genome
- Hydroxyproline degradation, trans-4-hydroxy-L-proline => 2-oxoglutarate (M00948)
